MapMan bin: Phytohormone action > gibberellin > biosynthesis > ent-copalyl diphosphate synthase
Species: Cardamine hirsuta
Database: MapMan bin assignment (PLAZA 5.0)
Identifier: 11.6.1.1
Parent bin: Phytohormone action > gibberellin > biosynthesis

Genes assigned to this bin (1):
- CARHR251150
